Organism: Solanum lycopersicum
Source: MapMan bin assignment (MapMan store resource 539)

Genes assigned to this bin (2):
- LOC101253570 (endo-1,4-beta-xylanase 1-like)
- Solyc04g077190

MapMan bin: Cell wall organisation > hemicellulose > xylan > modification and degradation > endo-beta-1,4-xylanase
Identifier: 21.2.2.2.4
Parent bin: Cell wall organisation > hemicellulose > xylan > modification and degradation
